One subsystem of EMBL GEMs Candidatus Protochlamydia naegleriophila KNic, a genome-scale metabolic model of Candidatus Protochlamydia naegleriophila KNic: 7 reactions and 5 genes.
The model file names no subsystems; reactions are grouped by the subsystem or pathway that their identifiers have in BiGG, VMH, KEGG or MetaCyc, so a group may be only a fragment of its pathway.

1. Acetate kinase, EC 2.7.2.15
   Acetate + ATP <-> Acetyl phosphate + ADP  (cytosol)
   Genes: WP_059059940.1

2. Phosphotransacetylase, EC 2.3.1.8
   Acetyl-CoA + Phosphate <-> Acetyl phosphate + CoA  (cytosol)
   Genes: WP_059061242.1

3. Acetyl-CoA synthetase, EC 6.2.1.1
   Acetate + ATP + CoA -> Acetyl-CoA + AMP + Diphosphate  (cytosol)
   Genes: WP_059061069.1

4. Aldose reductase (acetol)
   Acetol + H+ + NADPH -> (S)-Propane-1,2-diol + NADP+  (cytosol)

5. Pyruvate decarboxylase, EC 4.1.1.1
   H+ + Pyruvate -> Acetaldehyde + CO2  (cytosol)
   Genes: WP_059059871.1

6. Alcohol dehydrogenase  reverse rxn  acetaldehyde   ethanol, EC 1.1.1.71
   Acetaldehyde + H+ + NADH -> Ethanol + NAD+  (cytosol)
   Genes: WP_059062439.1

7. Alcohol dehydrogenase (ethanol), EC 1.1.1.71
   Ethanol + NAD+ <-> Acetaldehyde + H+ + NADH  (cytosol)
   Genes: WP_059062439.1

Subsystem: Pyruvate metabolism